Organism: Tepidimonas fonticaldi. Proteins placed by automatic annotation (unreviewed entries).

Sub-pathway: dimethylallyl diphosphate from (2E)-4-hydroxy-3-methylbutenyl diphosphate
Step 1 of 1: 4-hydroxy-3-methylbut-2-enyl diphosphate reductase (EC 1.17.7.4). Genes: ispH (A9O67_04720, A0A1A6DU90)
  isopentenyl diphosphate + 2 oxidized [2Fe-2S]-[ferredoxin] + H2O = (2E)-4-hydroxy-3-methylbut-2-enyl diphosphate + 2 reduced [2Fe-2S]-[ferredoxin] + 2 H(+) [RHEA:24488]
  dimethylallyl diphosphate + 2 oxidized [2Fe-2S]-[ferredoxin] + H2O = (2E)-4-hydroxy-3-methylbut-2-enyl diphosphate + 2 reduced [2Fe-2S]-[ferredoxin] + 2 H(+) [RHEA:24825]

Pathway: dimethylallyl diphosphate biosynthesis (isoprenoid biosynthesis) in Tepidimonas fonticaldi.
